Protein modification > phosphorylation > TKL protein kinase superfamily > protein kinase (WAK/WAKL)
Brassica napus, MapMan bin assignment (PLAZA 5.0)

Identifier: 18.4.1.25
Parent bin: Protein modification > phosphorylation > TKL protein kinase superfamily

Genes assigned to this bin (65):
A06p20050, C07p24990, A09p56900, C06p29740, C05p14320, A02p21050, C07p22360, A06p17270, A09p61010, A08p28420, C06p53510, A09p59350, C08p20730, A01p07100, A08p31380, C08p01580, C01p07870, C04p52800, A10p33520, A07p27010, C06p53500, C08p19470, C05p20130, C05p19950, A08p29000,
C05p17810, C08p20680, A04p17890, C06p29720, C02p34260, A01p07110, A08p29800, C08p17430, C08p20690, A09p46820, C08p20740, A08p36640, A01p07090, A08p36650, C08p44610, A07p17140, A06p17250, C05p20120, C05p20080, A09p61020, C08p44620, A07p15230, A07p44690, C08p20700, A07p44670,
C05p19980, C08p39860, A03p32710, C03p71770, C08p44630, A07p15220, A09p61030, C08p44550, C02p36790, A09p59370, C09p74430, C08p29140, A06p17260, C03p39810, A06p17300
